DNA damage response > mismatch repair (MMR)
Salvia bowleyana, MapMan bin assignment (PLAZA 5.0)

Identifier: 14.7
Parent bin: DNA damage response
Child terms with annotated genes: DNA damage response > mismatch repair (MMR) > MSH2-x mismatch repair heterodimer components (3); DNA damage response > mismatch repair (MMR) > MLH1-PMS1 heterodimer (2)

DNA damage response > mismatch repair (MMR) > MSH2-x mismatch repair heterodimer components (3):
- SalBow3G2997
- SalBow4G2537
- SalBow1G8271

DNA damage response > mismatch repair (MMR) > MLH1-PMS1 heterodimer (2):
SalBow7G4073 SalBow3G3296
